A KEGG organism pathway
Organism: Leptotrichia rugosa (Prokaryotes > Bacteria > Fusobacteriota > Leptotrichia)
Projected from a reference pathway through KEGG orthologs, so not all of it need apply to this organism.
Only part of this genome's gene assignments is listed here.

[Reaction sequence 1]
1) L-Serine => O-Acetyl-L-serine. L-Serine + Acetyl-CoA <=> O-Acetyl-L-serine + CoA (R00586, EC 2.3.1.30). Catalysed by serine O-acetyltransferase: epsC (AB8B22_09505).
2) O-Acetyl-L-serine + Hydrogen sulfide => L-Cysteine. O-Acetyl-L-serine + Hydrogen sulfide <=> L-Cysteine + Acetate (R00897, EC 2.5.1.47). Catalysed by cysteine synthase: cysK (AB8B22_09510).

[Further reactions]
Sulfate <=> Adenylyl sulfate. ATP + Sulfate <=> Diphosphate + Adenylyl sulfate (R00529, EC 2.7.7.4). Catalysed by sulfate adenylyltransferase subunit 2: cysD (AB8B22_07810).
Sulfite <=> Hydrogen sulfide. Hydrogen sulfide + 3 NADP+ + 3 H2O <=> Sulfite + 3 NADPH + 3 H+ (R00858, EC 1.8.1.2). Catalysed by anaerobic sulfite reductase subunit C: asrC (AB8B22_05030); anaerobic sulfite reductase subunit A: asrA (AB8B22_05020); anaerobic sulfite reductase subunit B: asrB (AB8B22_05025).
Adenylyl sulfate <=> Sulfite. AMP + Sulfite + FAD <=> Adenylyl sulfate + FADH2 (R08553, EC 1.8.99.2). Catalysed by adenylylsulfate reductase, subunit B: AB8B22_07800.
Sulfite <=> Hydrogen sulfide. Sulfite + 3 NADH + 3 H+ <=> Hydrogen sulfide + 3 NAD+ + 3 H2O (R10146). Catalysed by anaerobic sulfite reductase subunit C: asrC; anaerobic sulfite reductase subunit A: asrA; anaerobic sulfite reductase subunit B: asrB.
L-Homoserine => O-Succinyl-L-homoserine. Succinyl-CoA + L-Homoserine <=> CoA + O-Succinyl-L-homoserine (R01777, EC 2.3.1.46). Catalysed by homoserine O-succinyltransferase/O-acetyltransferase: metA (AB8B22_05680).

[Other genes on the map]
cysT (AB8B22_07825): sulfate/thiosulfate transport system permease protein [K02046]

This pathway is Sulfur metabolism - Leptotrichia rugosa.
KEGG pathway lrug00920
Class: Metabolism > Energy metabolism

[Modules complete in this genome]
Cysteine biosynthesis, serine => cysteine (M00021)
